Organism: Medicago truncatula
Source: MapMan bin assignment (PLAZA 5.0)

Genes assigned to this bin (3):
- Medtr5g007040
- Medtr1g075280
- Medtr6g046940

MapMan bin: Multi-process regulation > circadian clock system > morning element regulation > repression factor (TZP)
Identifier: 27.1.5.4
Parent bin: Multi-process regulation > circadian clock system > morning element regulation
